# Ascorbate and aldarate metabolism - Isosphaera pallida
KEGG pathway ipa00053
Organism: Isosphaera pallida (Prokaryotes > Bacteria > Planctomycetota > Isosphaera)
Genes are placed on KEGG's reference pathway by orthology. The organism may not use every step.
Class: Metabolism > Carbohydrate metabolism

UDP-GlcA/GalA biosynthesis, UDP-Glc => UDP-GlcA => UDP-GalA (module M00999, complete in this genome):
(1) UDP-glucose => UDP-glucuronate. UDP-glucose + H2O + 2 NAD+ <=> UDP-glucuronate + 2 NADH + 2 H+ (R00286, EC 1.1.1.22). Catalysed by UDPglucose 6-dehydrogenase: Isop_0060.
(2) UDP-glucuronate <=> UDP-D-galacturonate (R01385, EC 5.1.3.6). Catalysed by UDP-glucuronate 4-epimerase: Isop_2709.

Further reactions:
- L-Gulonate <=> L-Gulono-1,4-lactone. L-Gulono-1,4-lactone + H2O <=> L-Gulonate (R02933, EC 3.1.1.17). Catalysed by gluconolactonase: Isop_0676, Isop_2013.
- L-Xylulose 5-phosphate => L-Ribulose 5-phosphate. L-Ribulose 5-phosphate <=> L-Xylulose 5-phosphate (R03244, EC 5.1.3.22). Catalysed by L-ribulose-5-phosphate 3-epimerase: Isop_2135.
- D-Glucuronolactone <=> D-Glucarate. D-Glucuronolactone + NAD+ + 2 H2O <=> D-Glucarate + NADH + H+ (R02957, EC 1.2.1.3). Catalysed by aldehyde dehydrogenase (NAD+): Isop_1288.
- 2,5-Dioxopentanoate <=> 2-Oxoglutarate. 2,5-Dioxopentanoate + NADP+ + H2O <=> 2-Oxoglutarate + NADPH + H+ (R00264, EC 1.2.1.3). Catalysed by aldehyde dehydrogenase (NAD+): Isop_1288.
- 2-Dehydro-3-deoxy-D-xylonate <=> 2,5-Dioxopentanoate. 2-Dehydro-3-deoxy-D-xylonate <=> 2,5-Dioxopentanoate + H2O (R09186, EC 4.2.1.141). Catalysed by 2-dehydro-3-deoxy-D-arabinonate dehydratase: Isop_2260.

Modules complete in this genome:
- UDP-GlcA/GalA biosynthesis, UDP-Glc => UDP-GlcA => UDP-GalA (M00999)
